Organism: Hungatella hathewayi DSM 13479, genome GCF_025149285.1 (Clostridia); 5 of 10 orthologous groups of one pathway present.

- PorA, Pyruvate:ferredoxin oxidoreductase or related 2-oxoacid:ferredoxin oxidoreductase, alpha subunit (COG0674; EC 1.2.7.1): NQ487_RS18505 (WP_118077576.1, 1178 aa), NQ487_RS28545 (WP_006774644.1, 353 aa)
  2 oxidized [2Fe-2S]-[ferredoxin] + pyruvate + CoA = 2 reduced [2Fe-2S]-[ferredoxin] + acetyl-CoA + CO2 + H(+)
- PorB, Pyruvate:ferredoxin oxidoreductase or related 2-oxoacid:ferredoxin oxidoreductase, beta subunit (COG1013; EC 1.2.7.1): NQ487_RS18505 (WP_118077576.1, 1178 aa), NQ487_RS28550 (WP_022031243.1, 250 aa)
  2 oxidized [2Fe-2S]-[ferredoxin] + pyruvate + CoA = 2 reduced [2Fe-2S]-[ferredoxin] + acetyl-CoA + CO2 + H(+)
- PorG, Pyruvate:ferredoxin oxidoreductase or related 2-oxoacid:ferredoxin oxidoreductase, gamma subunit (COG1014; EC 1.2.7.1): NQ487_RS18505 (WP_118077576.1, 1178 aa), NQ487_RS28555 (WP_006774646.1, 187 aa)
  2 oxidized [2Fe-2S]-[ferredoxin] + pyruvate + CoA = 2 reduced [2Fe-2S]-[ferredoxin] + acetyl-CoA + CO2 + H(+)
- PorD, Pyruvate:ferredoxin oxidoreductase or related 2-oxoacid:ferredoxin oxidoreductase, delta subunit (COG1144; EC 1.2.7.1): NQ487_RS07605 (WP_022032965.1, 165 aa), NQ487_RS18505 (WP_118077576.1, 1178 aa)
  2 oxidized [2Fe-2S]-[ferredoxin] + pyruvate + CoA = 2 reduced [2Fe-2S]-[ferredoxin] + acetyl-CoA + CO2 + H(+)
- PflD, Pyruvate-formate lyase (COG1882; EC 2.3.1.54): NQ487_RS02340 (WP_256155661.1, 73 aa), NQ487_RS02350 (WP_022030403.1, 680 aa), NQ487_RS06060 (WP_006774406.1, 839 aa), NQ487_RS06625 (WP_039891488.1, 846 aa), NQ487_RS16310 (WP_118042828.1, 671 aa), NQ487_RS28395 (WP_006773448.1, 693 aa)
  formate + acetyl-CoA = pyruvate + CoA
Not found in this genome: AcoB (COG0022), AceF (COG0508), AcoA (COG1071), AceE (COG2609), PDC1 (COG3961)

Pathway or system: Pyruvate oxidation.
